Methylphosphonate Degradation I (SMP0333269, PW338969)

Organism: Trabulsiella guamensis ATCC 49490
Category: Metabolite Pathway / Metabolic
Propagated by homology from SMP0002077

Compounds and other labels in the diagram
Adenine; Adenosine triphosphate; Hydrogen Ion; Methane; Methylphosphonate; Phosphonate; Protein; Pyrophosphate; Ribose 1,5-bisphosphate; Water; α-D-Ribose 1,2-cyclic phosphate 5-phosphate; α-D-Ribose 1-methylphosphonate 5-phosphate; α-D-Ribose 1-methylphosphonate 5-triphosphate

Description
The pathway of methylphosphonate degradation starts with methylphosphonate being degrade by an ATP driven methylphosphonate degradation complex resulting in a alpha-D-ribose-1-methylphosphonate-5-triphosphate. This compound in turn is degraded by a water driven RPnTP hydrolase resulting in the release of a hydrogen ion, a pyrophosphate and a alpha-Dribose-1-methylphosphonate 5-phosphate. The latter compound is then involved with a carbon-phosphorous lyase resulting in the release of a methane and a 5-phospho-alpha-D-ribose 1,2-cyclic phosphate. This compound in turn gets degraded by a water driven 5-phospho-alpha-D-ribosyl 1,2-cyclic phosphate phosphodiesterase resulting in the release of a hydrogen ion and a alpha-D-ribose 1,5-biphosphate.